Organism: Rattus norvegicus (translated from human by orthology)

Regulation collected from pathway and interaction resources:
- E2f4 regulates transcription of [this gene product] [HTRIdb; PMID 17531812]
- Myod1 induces transcription of [this gene product] [SIGNOR; PMID 28067271]
- Binding partners, no direction known: 2010315B03Rikl [HPRD, SPIKE; PMID 16169070]; Ascc2 [HPRD, SPIKE; PMID 16169070]; Gsr [HPRD, InnateDB, SPIKE; PMID 16169070]; Hnrnpl [HPRD, SPIKE; PMID 16169070]; Kif22 [HPRD, SPIKE; PMID 16169070]; LOC102555217 [HPRD, SPIKE; PMID 16169070]; Mageb10 [HINT, IntAct; PMID 20864041, 30185588, 33961781]; Maged1 [HINT, HPRD, HuRI, IntAct, Lit-BM-17, SPIKE; PMID 11959851, 20864041, 32296183, 16713569]; [this gene product] [HINT, NetPath; PMID 12036302, 21513699, 36074076, 16247473]; Ribc2 [HPRD, SPIKE; PMID 16169070]; Ube2d2 [HINT, HPRD; PMID 12036302, 21461837, 36074076]; Zfp119bl [HPRD, SPIKE; PMID 16169070]

Target: Pja1
Identifier: A0A8I6AEG5